One subsystem of AGORA2 Paeniclostridium sordellii R15892, a genome-scale metabolic model of Paeniclostridium sordellii R15892, version 2.01: 6 reactions and 13 genes.
Reactions are grouped by the subsystem they have in other AGORA2 strains.

1. Alanine Racemase, EC 5.1.1.1
   L-alanine ⇌ D-alanine  (cytoplasm)
   Genes: Paeniclostridium_sordellii_R15892__.RAST.CDS.350 or Paeniclostridium_sordellii_R15892__.RAST.CDS.3280

2. D-alanine--D-alanine ligase (EC 6.3.2.4)
   2 D-alanine + ATP → ADP + D-Alanyl-D-alanine + H+ + phosphate  (cytoplasm)

3. asparagine synthetase, EC 6.3.1.1
   L-aspartate + ATP + Ammonium → AMP + L-asparagine + H+ + Diphosphate  (cytoplasm)
   Genes: Paeniclostridium_sordellii_R15892__.RAST.CDS.2048

4. L-Asparagine Amidohydrolase / Cyanoamino Acid Metabolism / Nitrogen Metabolism Ec:3.5.1.1 Ec:3.5.1.38
   L-asparagine + H2O → L-aspartate + Ammonium  (cytoplasm)
   Genes: Paeniclostridium_sordellii_R15892__.RAST.CDS.2981

5. L-aspartase, EC 4.3.1.1
   L-aspartate → Fumarate + Ammonium  (cytoplasm)

6. Aspartate Transaminase, EC 2.6.1.1
   2-Oxoglutarate + L-aspartate ⇌ L-glutamate + Oxaloacetate  (cytoplasm)
   Genes: Paeniclostridium_sordellii_R15892__.RAST.CDS.2430 or Paeniclostridium_sordellii_R15892__.RAST.CDS.2608 or Paeniclostridium_sordellii_R15892__.RAST.CDS.2002 or Paeniclostridium_sordellii_R15892__.RAST.CDS.1644 or Paeniclostridium_sordellii_R15892__.RAST.CDS.388 or Paeniclostridium_sordellii_R15892__.RAST.CDS.1891 or Paeniclostridium_sordellii_R15892__.RAST.CDS.3354 or Paeniclostridium_sordellii_R15892__.RAST.CDS.2698 or Paeniclostridium_sordellii_R15892__.RAST.CDS.2239

Subsystem: Alanine and aspartate metabolism